# RNA processing > pre-mRNA splicing > U2-type-intron-specific major spliceosome > U5 small nuclear ribonucleoprotein particle (snRNP) > protein factor (SNU114/U5-116kDa)

Organism: Musa acuminata
Source: MapMan bin assignment (PLAZA 5.0)

Genes assigned to this bin (1):
- Ma04_g09260

Identifier: 16.2.1.4.2
Parent bin: RNA processing > pre-mRNA splicing > U2-type-intron-specific major spliceosome > U5 small nuclear ribonucleoprotein particle (snRNP)
